L-phenylalanine biosynthesis in Pseudoalteromonas caenipelagi

Class: Amino-acid biosynthesis. Proteins placed by automatic annotation (unreviewed entries).

Sub-pathway: phenylpyruvate from prephenate
Step 1 of 1: prephenate dehydratase (EC 4.2.1.51); chorismate mutase (EC 5.4.99.5). Genes: HG263_04390 (A0A849V8W5)
  prephenate + H(+) = 3-phenylpyruvate + CO2 + H2O [RHEA:21648]
  chorismate = prephenate [RHEA:13897]
